Fatty acid biosynthesis in Flavobacterium beibuense

Class: Lipid metabolism. Proteins placed by automatic annotation (unreviewed entries).

Member: enoyl-[acyl-carrier-protein] reductase (NADH) (EC 1.3.1.9); trans-2-enoyl-CoA reductase (NAD(+)) (EC 1.3.1.44). Genes: fabV (NU09_1001, A0A444WEV8)
  a 2,3-saturated acyl-[ACP] + NAD(+) = a (2E)-enoyl-[ACP] + NADH + H(+) [RHEA:10240]
  a 2,3-saturated acyl-CoA + NAD(+) = a (2E)-enoyl-CoA + NADH + H(+) [RHEA:18177]
Member: beta-ketoacyl-[acyl-carrier-protein] synthase III (EC 2.3.1.180). Genes: fabH (NU09_2963, A0A444W6U2), fabH (NU09_0230, A0A444WIF1)
  malonyl-[ACP] + acetyl-CoA + H(+) = 3-oxobutanoyl-[ACP] + CO2 + CoA [RHEA:12080]
Member: 3-oxoacyl-[acyl-carrier-protein] reductase (EC 1.1.1.100). Genes: NU09_0729 (A0A444WH17)
  a (3R)-hydroxyacyl-[ACP] + NADP(+) = a 3-oxoacyl-[ACP] + NADPH + H(+) [RHEA:17397]
Member: beta-ketoacyl-[acyl-carrier-protein] synthase I (EC 2.3.1.41); beta-ketoacyl-[acyl-carrier-protein] synthase II (EC 2.3.1.179). Genes: NU09_2895 (A0A444W6N7), NU09_3091 (A0A444W6P2)
  a fatty acyl-[ACP] + malonyl-[ACP] + H(+) = a 3-oxoacyl-[ACP] + holo-[ACP] + CO2 [RHEA:22836]
  (9Z)-hexadecenoyl-[ACP] + malonyl-[ACP] + H(+) = 3-oxo-(11Z)-octadecenoyl-[ACP] + holo-[ACP] + CO2 [RHEA:55040]
Other members. Genes: NU09_2964 (A0A444W6V3), acpP (NU09_2896, A0A444W6Y1), acpP (NU09_1270, A0A444WD56)
